Acetoin degradation in Pseudofrankia inefficax

Class: Ketone degradation. Proteins placed by automatic annotation (unreviewed entries).

Other members. Genes: FraEuI1c_1165 (E3J159)
